Solute transport > carrier-mediated transport > CDF superfamily > CDF family > metal cation transporter
Carica papaya, MapMan bin assignment (PLAZA 5.0)

Identifier: 24.2.9.2.4
Parent bin: Solute transport > carrier-mediated transport > CDF superfamily > CDF family

Genes assigned to this bin (2):
- Cpa.g.sc67.3
- Cpa.g.sc67.6
